Coenzyme A biosynthesis in Phocaeicola dorei CL02T12C06

Class: Cofactor biosynthesis. Proteins placed by automatic annotation (unreviewed entries).

Sub-pathway: CoA from (R)-pantothenate
Step 1 of 5: pantothenate kinase (EC 2.7.1.33). Genes: coaX (HMPREF1064_00667, I8WKK8)
  (R)-pantothenate + ATP = (R)-4'-phosphopantothenate + ADP + H(+) [RHEA:16373]
Step 3 of 5: phosphopantothenoylcysteine decarboxylase (EC 4.1.1.36); phosphopantothenate--cysteine ligase (CTP) (EC 6.3.2.5). Genes: coaBC (HMPREF1064_00349, I9RAR8)
  N-[(R)-4-phosphopantothenoyl]-L-cysteine + H(+) = (R)-4'-phosphopantetheine + CO2 [RHEA:16793]
  (R)-4'-phosphopantothenate + L-cysteine + CTP = N-[(R)-4-phosphopantothenoyl]-L-cysteine + CMP + diphosphate + H(+) [RHEA:19397]
Step 4 of 5: pantetheine-phosphate adenylyltransferase (EC 2.7.7.3). Genes: coaD (HMPREF1064_01500, I9R1K8)
  (R)-4'-phosphopantetheine + ATP + H(+) = 3'-dephospho-CoA + diphosphate [RHEA:19801]
Step 5 of 5: dephospho-CoA kinase (EC 2.7.1.24). Genes: coaE (HMPREF1064_03998, I9F6D6)
  3'-dephospho-CoA + ATP = ADP + CoA + H(+) [RHEA:18245]
